UDP-alpha-D-glucuronate biosynthesis in Galbitalea soli

Class: Nucleotide-sugar biosynthesis. Proteins placed by automatic annotation (unreviewed entries).

Sub-pathway: UDP-alpha-D-glucuronate from UDP-alpha-D-glucose
Step 1 of 1: UDP-glucose 6-dehydrogenase (EC 1.1.1.22). Genes: G3T37_02830 (A0A7C9PLS3), G3T37_14015 (A0A7C9PPV5), G3T37_08120 (A0A7C9TRW7)
  UDP-alpha-D-glucose + 2 NAD(+) + H2O = UDP-alpha-D-glucuronate + 2 NADH + 3 H(+) [RHEA:23596]
